FMN biosynthesis in Citrobacter arsenatis

Class: Cofactor biosynthesis. Proteins placed by automatic annotation (unreviewed entries).

Sub-pathway: FMN from riboflavin (ATP route)
Step 1 of 1: riboflavin kinase (EC 2.7.1.26); FAD synthase (EC 2.7.7.2). Genes: ribF (E1B03_04630, A0A4P6WGG7)
  riboflavin + ATP = FMN + ADP + H(+) [RHEA:14357]
  FMN + ATP + H(+) = FAD + diphosphate [RHEA:17237]
